CTP biosynthesis via de novo pathway in Vreelandella arcis

Class: Pyrimidine metabolism. Proteins placed by automatic annotation (unreviewed entries).

Sub-pathway: UDP from UMP (UMPK route)
Step 1 of 1: UMP kinase (EC 2.7.4.22). Genes: pyrH (SAMN04487951_105205, A0A1H0BTT6)
  UMP + ATP = UDP + ADP [RHEA:24400]

Sub-pathway: CTP from UDP
Step 2 of 2: CTP synthase (glutamine hydrolyzing) (EC 6.3.4.2). Genes: pyrG (SAMN04487951_1072, A0A1H0D821)
  UTP + L-glutamine + ATP + H2O = CTP + L-glutamate + ADP + phosphate + 2 H(+) [RHEA:26426]
  L-glutamine + H2O = L-glutamate + NH4(+) [RHEA:15889]
  UTP + NH4(+) + ATP = CTP + ADP + phosphate + 2 H(+) [RHEA:16597]
